Isopentenyl diphosphate biosynthesis via mevalonate pathway in Bombus bifarius

Class: Isoprenoid biosynthesis. Proteins placed by automatic annotation (unreviewed entries).

Sub-pathway: isopentenyl diphosphate from (R)-mevalonate
Step 1 of 3: mevalonate kinase (EC 2.7.1.36). Genes: LOC117215372 (A0A6P8MUU2)
  (R)-mevalonate + ATP = (R)-5-phosphomevalonate + ADP + H(+) [RHEA:17065]

Not placed at a step:
Other members. Genes: LOC117210528 (A0A6P8MMH3)
